Organism: Vitis vinifera
Source: PlantRegMap
Method: promoter scan with the factor's binding motif, no further support

Genes with the motif in their promoter (319):
GSVIVG01027755001 GSVIVG01025051001 GSVIVG01020570001 GSVIVG01017812001 GSVIVG01032427001 GSVIVG01015924001 GSVIVG01019713001 GSVIVG01013461001 GSVIVG01015210001 GSVIVG01001971001 GSVIVG01010525001 GSVIVG01038586001 GSVIVG01036048001 GSVIVG01035049001 GSVIVG01020928001 GSVIVG01023902001 GSVIVG01030063001 GSVIVG01009700001 GSVIVG01024168001 GSVIVG01032795001 GSVIVG01029563001 GSVIVG01028371001 GSVIVG01030034001 GSVIVG01027958001 GSVIVG01010294001
GSVIVG01000416001 GSVIVG01023220001 GSVIVG01011313001 GSVIVG01006333001 GSVIVG01000561001 GSVIVG01027648001 GSVIVG01031276001 GSVIVG01031509001 GSVIVG01000842001 GSVIVG01007271001 GSVIVG01023713001 GSVIVG01013252001 GSVIVG01003840001 GSVIVG01017480001 GSVIVG01004448001 GSVIVG01014550001 GSVIVG01009371001 GSVIVG01026635001 GSVIVG01013453001 GSVIVG01004080001 GSVIVG01021269001 GSVIVG01016929001 GSVIVG01032398001 GSVIVG01022118001 GSVIVG01022015001
GSVIVG01018739001 GSVIVG01002005001 GSVIVG01006789001 GSVIVG01030418001 GSVIVG01013459001 GSVIVG01008364001 GSVIVG01028702001 GSVIVG01032966001 GSVIVG01004034001 GSVIVG01024545001 GSVIVG01037528001 GSVIVG01032975001 GSVIVG01024303001 GSVIVG01019681001 GSVIVG01034077001 GSVIVG01024305001 GSVIVG01015215001 GSVIVG01020033001 GSVIVG01009518001 GSVIVG01038622001 GSVIVG01011768001 GSVIVG01026370001 GSVIVG01009851001 GSVIVG01031035001 GSVIVG01003710001
GSVIVG01028244001 GSVIVG01022064001 GSVIVG01004860001 GSVIVG01008065001 GSVIVG01003278001 GSVIVG01009066001 GSVIVG01026655001 GSVIVG01035418001 GSVIVG01015544001 GSVIVG01008843001 GSVIVG01017291001 GSVIVG01022790001 GSVIVG01001725001 GSVIVG01015589001 GSVIVG01030028001 GSVIVG01011646001 GSVIVG01018740001 GSVIVG01001334001 GSVIVG01037598001 GSVIVG01033374001 GSVIVG01001090001 GSVIVG01017942001 GSVIVG01024299001 GSVIVG01004060001 GSVIVG01022653001
GSVIVG01023432001 GSVIVG01016997001 GSVIVG01013580001 GSVIVG01012887001 GSVIVG01026713001 GSVIVG01011538001 GSVIVG01035456001 GSVIVG01014441001 GSVIVG01030514001 GSVIVG01020771001 GSVIVG01036583001 GSVIVG01010617001 GSVIVG01003123001 GSVIVG01017206001 GSVIVG01017035001 GSVIVG01034231001 GSVIVG01008104001 GSVIVG01012830001 GSVIVG01027535001 GSVIVG01025977001 GSVIVG01022305001 GSVIVG01003944001 GSVIVG01027031001 GSVIVG01012431001 GSVIVG01003150001
GSVIVG01036279001 GSVIVG01015310001 GSVIVG01027221001 GSVIVG01019448001 GSVIVG01033534001 GSVIVG01031875001 GSVIVG01024709001 GSVIVG01018327001 GSVIVG01014340001 GSVIVG01036874001 GSVIVG01015396001 GSVIVG01038046001 GSVIVG01008476001 GSVIVG01027598001 GSVIVG01017509001 GSVIVG01034728001 GSVIVG01006160001 GSVIVG01010240001 GSVIVG01008945001 GSVIVG01004866001 GSVIVG01028065001 GSVIVG01030995001 GSVIVG01030554001 GSVIVG01025755001 GSVIVG01002068001
GSVIVG01008309001 GSVIVG01037011001 GSVIVG01000440001 GSVIVG01035437001 GSVIVG01020536001 GSVIVG01027909001 GSVIVG01002333001 GSVIVG01034576001 GSVIVG01013462001 GSVIVG01015020001 GSVIVG01025743001 GSVIVG01008645001 GSVIVG01033791001 GSVIVG01015235001 GSVIVG01018756001 GSVIVG01009074001 GSVIVG01016497001 GSVIVG01009175001 GSVIVG01019007001 GSVIVG01011955001 GSVIVG01025600001 GSVIVG01005384001 GSVIVG01036385001 GSVIVG01014407001 GSVIVG01003280001
GSVIVG01009880001 GSVIVG01021126001 GSVIVG01009558001 GSVIVG01008589001 GSVIVG01015266001 GSVIVG01037473001 GSVIVG01008553001 GSVIVG01034251001 GSVIVG01038373001 GSVIVG01021083001 GSVIVG01033035001 GSVIVG01021787001 GSVIVG01009426001 GSVIVG01000048001 GSVIVG01008070001 GSVIVG01028068001 GSVIVG01032952001 GSVIVG01025994001 GSVIVG01025038001 GSVIVG01027439001 GSVIVG01008078001 GSVIVG01017946001 GSVIVG01035518001 GSVIVG01031563001 GSVIVG01011815001
GSVIVG01015432001 GSVIVG01020328001 GSVIVG01018389001 GSVIVG01028058001 GSVIVG01028844001 GSVIVG01031505001 GSVIVG01005095001 GSVIVG01009305001 GSVIVG01008278001 GSVIVG01037046001 GSVIVG01023259001 GSVIVG01027454001 GSVIVG01018925001 GSVIVG01013590001 GSVIVG01027229001 GSVIVG01038087001 GSVIVG01037669001 GSVIVG01004751001 GSVIVG01036568001 GSVIVG01033063001 GSVIVG01027770001 GSVIVG01023830001 GSVIVG01029709001 GSVIVG01015234001 GSVIVG01015238001
GSVIVG01016487001 GSVIVG01006044001 GSVIVG01028343001 GSVIVG01002722001 GSVIVG01035487001 GSVIVG01035479001 GSVIVG01024729001 GSVIVG01016807001 GSVIVG01030503001 GSVIVG01009096001 GSVIVG01012941001 GSVIVG01003825001 GSVIVG01033067001 GSVIVG01030903001 GSVIVG01030994001 GSVIVG01030697001 GSVIVG01009025001 GSVIVG01035863001 GSVIVG01030461001 GSVIVG01022994001 GSVIVG01011632001 GSVIVG01010746001 GSVIVG01027110001 GSVIVG01011033001 GSVIVG01015431001
GSVIVG01030119001 GSVIVG01006246001 GSVIVG01024641001 GSVIVG01007912001 GSVIVG01033381001 GSVIVG01024293001 GSVIVG01028864001 GSVIVG01012572001 GSVIVG01011601001 GSVIVG01010470001 GSVIVG01007403001 GSVIVG01004097001 GSVIVG01022356001 GSVIVG01009962001 GSVIVG01035474001 GSVIVG01020806001 GSVIVG01024694001 GSVIVG01030035001 GSVIVG01010760001 GSVIVG01005028001 GSVIVG01015389001 GSVIVG01016489001 GSVIVG01026165001 GSVIVG01032377001 GSVIVG01019971001
GSVIVG01027620001 GSVIVG01026563001 GSVIVG01023883001 GSVIVG01008363001 GSVIVG01009559001 GSVIVG01032611001 GSVIVG01021182001 GSVIVG01024785001 GSVIVG01033943001 GSVIVG01035473001 GSVIVG01027048001 GSVIVG01027849001 GSVIVG01027346001 GSVIVG01022995001 GSVIVG01002049001 GSVIVG01037008001 GSVIVG01008629001 GSVIVG01019407001 GSVIVG01028087001 GSVIVG01017687001 GSVIVG01036807001 GSVIVG01003961001 GSVIVG01006955001 GSVIVG01029424001 GSVIVG01009382001
GSVIVG01006626001 GSVIVG01037227001 GSVIVG01035787001 GSVIVG01036071001 GSVIVG01014749001 GSVIVG01030621001 GSVIVG01024205001 GSVIVG01025870001 GSVIVG01006328001 GSVIVG01035858001 GSVIVG01033638001 GSVIVG01022921001 GSVIVG01019006001 GSVIVG01014113001 GSVIVG01027757001 GSVIVG01008279001 GSVIVG01007840001 GSVIVG01024469001 GSVIVG01019985001

Regulon: GSVIVG01023123001 targets
